Organism: Gallus gallus

Receptors in cell-cell communication lists:
1. LRP4: listed by ConnectomeDB2025; inferred from the human pair; PMID 19116665
2. LRP6: listed by ConnectomeDB2025; inferred from the human pair; PMID 12900447, 19553665

Ligand: SOSTDC1
Protein name: Sclerostin domain-containing protein 1